IMP biosynthesis via salvage pathway in Exophiala spinifera

Class: Purine metabolism. Proteins placed by automatic annotation (unreviewed entries).

Other members. Genes: PV08_00792 (A0A0D2A605)
